Phosphatidylinositol phosphate biosynthesis in Actinomadura physcomitrii

Class: Phospholipid metabolism. Proteins placed by automatic annotation (unreviewed entries).

Member. Genes: F8568_040010 (A0A6I4MUW7)
  a CDP-1,2-diacyl-sn-glycerol + 1D-myo-inositol 3-phosphate = a 1,2-diacyl-sn-glycero-3-phospho-(1D-myo-inositol-3-phosphate) + CMP + H(+) [RHEA:60504]
  1,2-di-(9Z-octadecenoyl)-sn-glycero-3-cytidine-5'-diphosphate + 1D-myo-inositol 3-phosphate = 1,2-di-(9Z-octadecenoyl)-sn-glycero-3-phospho-(1D-myo-inositol-3-phosphate) + CMP + H(+) [RHEA:61216]
